Flp/Tad pili in Verrucomicrobia bacterium IMCC26134

Genome GCA_000972765.1 (Verrucomicrobiota); 1 of 12 orthologous groups present.

- TadD, Flp/Tad pilus assembly pilotin TadD, contains TPR repeats (COG5010): IMCC26134_01160 (AKC81732.1, 754 aa), IMCC26134_10630 (AKC83120.1, 1121 aa)
Not found in this genome: CpaA (COG4960), CpaB (COG3745), CpaC (COG4964), CpaE (COG4963), CpaF (COG4962), Flp (COG3847), RcpB (COG6008), TadB (COG4965), TadC (COG2064), TadE (COG4961), TadF (COG6007)
